Organism: Panicum hallii
Source: MapMan bin assignment (PLAZA 5.0)

Genes assigned to this bin (1):
- Pahal.2G468700

MapMan bin: Chromatin organisation > post-translational histone modification > histone acetylation > NuA4 histone acetyltransferase complex > assembly platform > assembly platform component TRA1
Identifier: 12.3.1.1.2.2
Parent bin: Chromatin organisation > post-translational histone modification > histone acetylation > NuA4 histone acetyltransferase complex > assembly platform
